A KEGG organism pathway
Organism: Desulfuromonas soudanensis (Prokaryotes > Bacteria > Thermodesulfobacteriota > Desulfuromonas)
Projected from a reference pathway through KEGG orthologs, so not all of it need apply to this organism.

## Reaction sequence 1
(1) 5-(2-Hydroxyethyl)-4-methylthiazole => 4-Methyl-5-(2-phosphooxyethyl)thiazole. ATP + 5-(2-Hydroxyethyl)-4-methylthiazole <=> ADP + 4-Methyl-5-(2-phosphooxyethyl)thiazole (R04448, EC 2.7.1.50). Catalysed by hydroxyethylthiazole kinase: DSOUD_2545.
(2) New starting compound: 4-Amino-5-hydroxymethyl-2-methylpyrimidine => 4-Amino-2-methyl-5-(phosphooxymethyl)pyrimidine. ATP + 4-Amino-5-hydroxymethyl-2-methylpyrimidine <=> ADP + 4-Amino-2-methyl-5-(phosphooxymethyl)pyrimidine (R03471, EC 2.7.1.49). Catalysed by hydroxymethylpyrimidine kinase / phosphomethylpyrimidine kinase / thiamine-phosphate diphosphorylase: thiE_thiD (DSOUD_2968).
(3) 4-Amino-2-methyl-5-(phosphooxymethyl)pyrimidine => 4-Amino-5-hydroxymethyl-2-methylpyrimidine diphosphate. ATP + 4-Amino-2-methyl-5-(phosphooxymethyl)pyrimidine <=> ADP + 4-Amino-5-hydroxymethyl-2-methylpyrimidine diphosphate (R04509, EC 2.7.4.7). Catalysed by hydroxymethylpyrimidine kinase / phosphomethylpyrimidine kinase / thiamine-phosphate diphosphorylase: thiE_thiD.
(4) 4-Amino-5-hydroxymethyl-2-methylpyrimidine diphosphate + 4-Methyl-5-(2-phosphooxyethyl)thiazole => Thiamin monophosphate. 4-Amino-5-hydroxymethyl-2-methylpyrimidine diphosphate + 4-Methyl-5-(2-phosphooxyethyl)thiazole <=> Diphosphate + Thiamin monophosphate (R03223, EC 2.5.1.3). Catalysed by thiamine-phosphate pyrophosphorylase: DSOUD_2544, tenI (DSOUD_3002); hydroxymethylpyrimidine kinase / phosphomethylpyrimidine kinase / thiamine-phosphate diphosphorylase: thiE_thiD.

## Reaction sequence 2 (genes listed for only part of it)
(1) Sulfur-carrier protein => Adenylyl-[sulfur-carrier protein]. Sulfur-carrier protein + ATP <=> Adenylyl-[sulfur-carrier protein] + Diphosphate (R07459, EC 2.7.7.73). Catalysed by sulfur carrier protein ThiS adenylyltransferase: thiF (DSOUD_2998).
(2) Adenylyl-[sulfur-carrier protein] => Thiocarboxy-[sulfur-carrier protein]. Reaction R07461. No gene is listed for this step.
(3) New starting compound: L-Tyrosine => Iminoglycine. L-Tyrosine + S-Adenosyl-L-methionine + Reduced acceptor <=> Iminoglycine + 4-Cresol + 5'-Deoxyadenosine + L-Methionine + Acceptor (R10246, EC 4.1.99.19). Catalysed by 2-iminoacetate synthase: thiH (DSOUD_3001).
(4) 1-Deoxy-D-xylulose 5-phosphate + Iminoglycine + Thiocarboxy-[sulfur-carrier protein] => 2-[(2R,5Z)-2-Carboxy-4-methylthiazol-5(2H)-ylidene]ethyl phosphate. 1-Deoxy-D-xylulose 5-phosphate + Iminoglycine + Thiocarboxy-[sulfur-carrier protein] <=> 2-[(2R,5Z)-2-Carboxy-4-methylthiazol-5(2H)-ylidene]ethyl phosphate + Sulfur-carrier protein + 2 H2O (R10247, EC 2.8.1.10). Catalysed by thiazole synthase: thiG (DSOUD_3000).
(5) 2-[(2R,5Z)-2-Carboxy-4-methylthiazol-5(2H)-ylidene]ethyl phosphate => 2-(2-Carboxy-4-methylthiazol-5-yl)ethyl phosphate. Reaction R09977. No gene is listed for this step.
(6) New starting compound: Aminoimidazole ribotide => 4-Amino-2-methyl-5-(phosphooxymethyl)pyrimidine. Aminoimidazole ribotide + S-Adenosyl-L-methionine <=> 4-Amino-2-methyl-5-(phosphooxymethyl)pyrimidine + 5'-Deoxyadenosine + L-Methionine + Formate + CO (R03472, EC 4.1.99.17). Catalysed by phosphomethylpyrimidine synthase: thiC-1 (DSOUD_2969).
(7) 4-Amino-2-methyl-5-(phosphooxymethyl)pyrimidine => 4-Amino-5-hydroxymethyl-2-methylpyrimidine diphosphate. Reaction R04509 (thiE_thiD), as in step 3 of reaction sequence 1.
(8) 4-Amino-5-hydroxymethyl-2-methylpyrimidine diphosphate + 2-(2-Carboxy-4-methylthiazol-5-yl)ethyl phosphate => Thiamin monophosphate. 4-Amino-5-hydroxymethyl-2-methylpyrimidine diphosphate + 2-(2-Carboxy-4-methylthiazol-5-yl)ethyl phosphate <=> Thiamin monophosphate + Diphosphate + CO2 (R10712, EC 2.5.1.3). Catalysed by thiamine-phosphate pyrophosphorylase: DSOUD_2544, tenI; hydroxymethylpyrimidine kinase / phosphomethylpyrimidine kinase / thiamine-phosphate diphosphorylase: thiE_thiD.
(9) Thiamin monophosphate => Thiamin diphosphate. ATP + Thiamin monophosphate <=> ADP + Thiamin diphosphate (R00617, EC 2.7.4.16). Catalysed by thiamine-monophosphate kinase: thiL (DSOUD_3557).

## Further reactions
  Thiamin monophosphate => Thiamine. Thiamin monophosphate + H2O <=> Thiamine + Orthophosphate (R02135, EC 3.1.3.100). Catalysed by ribosome biogenesis GTPase / thiamine phosphate phosphatase: DSOUD_0226.
  Thiamin diphosphate => Thiamin monophosphate. Thiamin diphosphate + H2O <=> Thiamin monophosphate + Orthophosphate (R00615, EC 3.6.1.-). Catalysed by ribosome biogenesis GTPase / thiamine phosphate phosphatase: DSOUD_0226.
  Thiamin diphosphate => Thiamin triphosphate. Thiamin diphosphate + ADP <=> Thiamin triphosphate + AMP (R11319, EC 2.7.4.3). Catalysed by adenylate kinase: adk (DSOUD_2828).
  D-Glyceraldehyde 3-phosphate + Pyruvate => 1-Deoxy-D-xylulose 5-phosphate. Pyruvate + D-Glyceraldehyde 3-phosphate <=> 1-Deoxy-D-xylulose 5-phosphate + CO2 (R05636, EC 2.2.1.7). Catalysed by 1-deoxy-D-xylulose-5-phosphate synthase: dxs (DSOUD_2394).
  [Enzyme]-cysteine + L-Cysteine => [Enzyme]-S-sulfanylcysteine. [Enzyme]-cysteine + L-Cysteine <=> [Enzyme]-S-sulfanylcysteine + L-Alanine (R07460, EC 2.8.1.7). Catalysed by cysteine desulfurase: nifS (DSOUD_2209).

## Compounds on the reference map, across all species
NAD+; Pyridoxal phosphate; Pyruvate; Glycine; Thiamin diphosphate; L-Tyrosine; L-Cysteine; D-Glyceraldehyde 3-phosphate; Thiamine; Thiamin monophosphate; 4-Amino-5-hydroxymethyl-2-methylpyrimidine; Thiamine acetic acid; Thiamin triphosphate; Aminoimidazole ribotide; 5-(2-Hydroxyethyl)-4-methylthiazole; 4-Methyl-5-(2-phosphooxyethyl)thiazole; 4-Amino-2-methyl-5-(phosphooxymethyl)pyrimidine; 4-Amino-5-hydroxymethyl-2-methylpyrimidine diphosphate; Thiamine aldehyde; 1-Deoxy-D-xylulose 5-phosphate; Iminoglycine; Sulfur-carrier protein; [Enzyme]-cysteine; [Enzyme]-S-sulfanylcysteine; Adenylyl-[sulfur-carrier protein]; Thiocarboxy-[sulfur-carrier protein]; N-Formyl-4-amino-5-aminomethyl-2-methylpyrimidine; 2-[(2R,5Z)-2-Carboxy-4-methylthiazol-5(2H)-ylidene]ethyl phosphate; 2-(2-Carboxy-4-methylthiazol-5-yl)ethyl phosphate; 4-Amino-5-aminomethyl-2-methylpyrimidine; ADP-5-ethyl-4-methylthiazole-2-carboxylate

The pathway described above: Thiamine metabolism - Desulfuromonas soudanensis
KEGG pathway des00730
Class: Metabolism > Metabolism of cofactors and vitamins

## Modules complete in this genome
  Thiamine salvage pathway, HMP/HET => TMP (M00899)

## Related pathways
  Glycolysis / Gluconeogenesis; Purine metabolism; Glycine, serine and threonine metabolism; Cysteine and methionine metabolism; Phenylalanine, tyrosine and tryptophan biosynthesis; Vitamin B6 metabolism
